7,8-dihydroneopterin triphosphate biosynthesis in Agarivorans albus MKT 106

Class: Cofactor biosynthesis. Proteins placed by automatic annotation (unreviewed entries).

Sub-pathway: 7,8-dihydroneopterin triphosphate from GTP
Step 1 of 1: GTP cyclohydrolase I (EC 3.5.4.16). Genes: folE (AALB_0295, R9PFQ9), folE2 (AALB_3847, R9PQV3)
  GTP + H2O = 7,8-dihydroneopterin 3'-triphosphate + formate + H(+) [RHEA:17473]
